Polymyxin Resistance (PW495959)

Organism: Bacteroides clarus YIT 12056
Category: Metabolic
Propagated by homology from PW002052

Reactions among these elements
1. 4-deoxy-4-formamido-α-L-arabinopyranosyl ditrans,octacis-undecaprenyl phosphate + Water => 4-Amino-4-deoxy-α-L-arabinopyranosyl di-trans,octa-cis-undecaprenyl phosphate + Formic acid

Proteins
Methionyl-tRNA formyltransferase; Aminotransferase

Genes in the diagram
fmt, HMPREF9445_01532, HMPREF9445_03031, HMPREF9445_03033

Compounds and other labels in the diagram
(KDO)2-lipid A; 10-Formyltetrahydrofolate; 4-Amino-4-deoxy-α-L-arabinopyranosyl di-trans,octa-cis-undecaprenyl phosphate; 4-deoxy-4-formamido-α-L-arabinopyranosyl ditrans,octacis-undecaprenyl phosphate; Carbon dioxide; di-trans,octa-cis-undecaprenyl diphosphate; di-trans,octa-cis-undecaprenyl phosphate; Formic acid; Hydrogen Ion; L-Ara4N-modified KDO2-Lipid A; L-Glutamic acid; NAD; NADH; Oxoglutaric acid; Protein; Tetrahydrofolate; UDP-4-amino-4-deoxy-β-L-arabinopyranose; UDP-4-deoxy-4-formamido-β-L-arabinopyranose; UDP-β-L-Threo-pentapyranos-4-ulose; Uridine diphosphate glucuronic acid; Water

Summary
UDP-glucuronic acid compound undergoes a NAD dependent reaction through a bifunctional polymyxin resistance protein to produce UDP-Beta-L-threo-pentapyranos-4-ulose. This compound then reacts with L-glutamic acid through a UDP-4-amino-4-deoxy-L-arabinose--oxoglutarate aminotransferase to produce an oxoglutaric acid and UDP-4-amino-4-deoxy-beta-L-arabinopyranose The latter compound interacts with a N10-formyl-tetrahydrofolate through a bifunctional polymyxin resistance protein ArnA, resulting in a tetrahydrofolate, a hydrogen ion and a UDP-4-deoxy-4-formamido-beta-L-arabinopyranose, which in turn reacts with a product of the methylerythritol phosphate and polysoprenoid biosynthesis pathway, di-trans,octa-cis-undecaprenyl phosphate to produce a 4-deoxy-4-formamido-alpha-L-arabinopyranosyl ditrans, octacis-undecaprenyl phosphate. The compound 4-deoxy-4-formamido-alpha-L-arabinopyranosyl ditrans, octacis-undecaprenyl phosphate hypothetically reacts with water and results in the release of a formic acid and 4-amino-4-deoxy-α-L-arabinopyranosyl ditrans,octacis-undecaprenyl phosphate which in turn reacts with a KDO2-lipid A through a 4-amino-4-deoxy-L-arabinose transferase resulting in the release of a di-trans,octa-cis-undecaprenyl phosphate and a L-Ara4N-modified KDO2-Lipid A